One subsystem of EMBL GEMs Acidocella facilis ATCC 35904, a genome-scale metabolic model of Acidocella facilis ATCC 35904: 32 reactions and 18 genes.
The model file names no subsystems; reactions are grouped by the subsystem or pathway that their identifiers have in BiGG, VMH, KEGG or MetaCyc, so a group may be only a fragment of its pathway.

1. 3-deoxy -D-manno-octulosonic -acid 8-phosphate synthase, EC 2.5.1.55
   D-Arabinose 5-phosphate + H2O + Phosphoenolpyruvate → 3-Deoxy-D-manno-octulosonate 8-phosphate + Phosphate  (cytosol)
   Genes: WP_008492968.1

2. 3-deoxy-manno-octulosonate-8-phosphatase, EC 3.1.3.45
   H2O + 3-Deoxy-D-manno-octulosonate 8-phosphate → 3-Deoxy-D-manno-2-octulosonate + Phosphate  (cytosol)

3. 3-deoxy-manno-octulosonate cytidylyltransferase, EC 2.7.7.38
   CTP + 3-Deoxy-D-manno-2-octulosonate → CMP-3-deoxy-D-manno-octulosonate + Diphosphate  (cytosol)
   Genes: WP_008495070.1

4. 3-deoxy-D-manno-octulosonic acid transferase, EC 2.4.99.12
   CMP-3-deoxy-D-manno-octulosonate + 2,3,2'3'-Tetrakis(beta-hydroxymyristoyl)-D-glucosaminyl-1,6-beta-D-glucosamine 1,4'-bisphosphate → CMP + H+ + KDO-lipid IV(A)  (cytosol)
   Genes: WP_026440608.1

5. 3-deoxy-D-manno-octulosonic acid transferase, EC 2.4.99.13
   CMP-3-deoxy-D-manno-octulosonate + KDO-lipid IV(A) → CMP + H+ + KDO(2)-lipid IV(A)  (cytosol)
   Genes: WP_026440608.1

6. Endotoxin Synthesis (lauroyl transferase), EC 2.3.1.241
   Dodecanoyl-ACP (n-C12:0ACP) + KDO(2)-lipid IV(A) → Acyl carrier protein + KDO(2)-lipid IV(A) with laurate  (cytosol)

7. UDP-N-acetylglucosamine acyltransferase, EC 2.3.1.129
   (R)-3-Hydroxytetradecanoyl-[acyl-carrier protein] + UDP-N-acetyl-D-glucosamine ⇌ Acyl carrier protein + UDP-3-O-(3-hydroxytetradecanoyl)-N-acetylglucosamine  (cytosol)
   Genes: WP_035179950.1 or (WP_008494968.1 and WP_035179950.1)

8. UDP-3-O-acetylglucosamine deacetylase, EC 3.5.1.108
   H2O + UDP-3-O-(3-hydroxytetradecanoyl)-N-acetylglucosamine → Acetate + UDP-3-O-(3-hydroxytetradecanoyl)-D-glucosamine  (cytosol)
   Genes: WP_008493538.1

9. UDP-3-O-(3-hydroxymyristoyl)glucosamine acyltransferase, EC 2.3.1.191
   (R)-3-Hydroxytetradecanoyl-[acyl-carrier protein] + UDP-3-O-(3-hydroxytetradecanoyl)-D-glucosamine → Acyl carrier protein + H+ + UDP-2,3-bis(3-hydroxytetradecanoyl)glucosamine  (cytosol)
   Genes: WP_026440065.1

10. Lipid A disaccaride synthase, EC 2.4.1.182
   2,3-Bis(3-hydroxytetradecanoyl)-beta-D-glucosaminyl 1-phosphate + UDP-2,3-bis(3-hydroxytetradecanoyl)glucosamine → H+ + Lipid A Disaccharide + UDP  (cytosol)
   Genes: WP_026440095.1

11. Tetraacyldisaccharide 4'kinase, EC 2.7.1.130
   ATP + Lipid A Disaccharide → ADP + H+ + 2,3,2'3'-Tetrakis(beta-hydroxymyristoyl)-D-glucosaminyl-1,6-beta-D-glucosamine 1,4'-bisphosphate  (cytosol)
   Genes: WP_008492739.1

12. UDP-sugar hydrolase, EC 3.6.1.54
   H2O + UDP-2,3-bis(3-hydroxytetradecanoyl)glucosamine → 2 H+ + 2,3-Bis(3-hydroxytetradecanoyl)-beta-D-glucosaminyl 1-phosphate + UMP  (cytosol)
   Genes: WP_008495138.1

13. Endotoxin Synthesis (myristoyl transferase), EC 2.3.1.243
   KDO(2)-lipid IV(A) with laurate + Myristoyl-ACP (n-C14:0ACP) → Acyl carrier protein + KDO(2)-lipid (A)  (cytosol)

14. Heptosyltransferase I (LPS core synthesis), EC 2.4
   ADP-L-glycero-D-manno-heptose + KDO(2)-lipid (A) → ADP + H+ + Heptosyl-kdo2-lipidA  (cytosol)

15. Heptosyltransferase II (LPS core synthesis), EC 2
   ADP-L-glycero-D-manno-heptose + Heptosyl-kdo2-lipidA → ADP + H+ + Heptosyl-heptosyl-kdo2-lipidA  (cytosol)
   Genes: WP_026439053.1

16. LPS heptose kinase I (LPS core synthesis)
   ATP + Heptosyl-heptosyl-kdo2-lipidA → ADP + H+ + Phospho-heptosyl-heptosyl-kdo2-lipidA  (cytosol)

17. Heptosyltransferase III (LPS core synthesis)
   ADP-L-glycero-D-manno-heptose + Phospho-heptosyl-heptosyl-kdo2-lipidA → ADP + H+ + Heptosyl-phospho-heptosyl-heptosyl-kdo2-lipidA  (cytosol)
   Genes: WP_026438738.1

18. LPS heptose kinase II (LPS core synthesis)
   ATP + Heptosyl-phospho-heptosyl-heptosyl-kdo2-lipidA → ADP + H+ + Phospho-heptosyl-phospho-heptosyl-heptosyl-kdo2-lipidA  (cytosol)

19. 3-deoxy-D-manno-octulosonic acid transferase III (LPS core biosynthesis)
   CMP-3-deoxy-D-manno-octulosonate + Phospho-heptosyl-phospho-heptosyl-heptosyl-kdo2-lipidA → CMP + H+ + Kdo-phospho-heptosyl-phospho-heptosyl-heptosyl-kdo2-lipidA  (cytosol)

20. Rhamnosyltransferase I (LPS core biosynthesis)
   DTDP-L-rhamnose + Kdo-phospho-heptosyl-phospho-heptosyl-heptosyl-kdo2-lipidA → DTDP + H+ + Inner core oligosaccharide lipid A (E coli)  (cytosol)

21. Glucosyltransferase I (LPS core synthesis)
   Inner core oligosaccharide lipid A (E coli) + UDPglucose → Glucosyl-inner core oligosaccharide lipid A + H+ + UDP  (cytosol)

22. Galactosyltransferase I (LPS core synthesis)
   Glucosyl-inner core oligosaccharide lipid A + UDPglucose → Galactosyl-glucosyl-inner core oligosaccharide lipid A + H+ + UDP  (cytosol)

23. Glucosyltransferase II (LPS core synthesis)
   Galactosyl-glucosyl-inner core oligosaccharide lipid A + UDPglucose → Glucosyl-galactosyl-glucosyl-inner core oligosaccharide lipid A + H+ + UDP  (cytosol)
   Genes: WP_026438751.1

24. Glucosyltransferase III (LPS core synthesis)
   Glucosyl-galactosyl-glucosyl-inner core oligosaccharide lipid A + UDPglucose → Glucosyl-glucosyl-galactosyl-glucosyl-inner core oligosaccharide lipid A + H+ + UDP  (cytosol)
   Genes: WP_008492829.1 or WP_026438751.1

25. Heptosyltransferase IV (LPS core synthesis), EC 2.4.1.56
   ADP-L-glycero-D-manno-heptose + Glucosyl-glucosyl-galactosyl-glucosyl-inner core oligosaccharide lipid A → ADP + Core oligosaccharide lipid A + H+  (cytosol)

26. Core oligosaccharide lipid A transport via ABC system (periplasm)
   ATP [cytosol] + Core oligosaccharide lipid A [cytosol] + H2O [cytosol] → ADP [cytosol] + H+ [cytosol] + Phosphate [cytosol] + Core oligosaccharide lipid A [periplasm]
   Genes: WP_026438806.1

27. Core oligosaccharide lipid A transport via vector (periplasm to extracellular)
   Core oligosaccharide lipid A [periplasm] → Core oligosaccharide lipid A [extracellular space]

28. Sedoheptulose 7-phosphate isomerase, EC 5.3.1.28
   Sedoheptulose 7-phosphate → D-Glycero-D-manno-heptose 7-phosphate  (cytosol)
   Genes: WP_026438890.1

29. D-glycero-D-manno-heptose 7-phosphate kinase
   ATP + D-Glycero-D-manno-heptose 7-phosphate → ADP + D-Glycero-D-manno-heptose 1,7-bisphosphate + H+  (cytosol)
   Genes: WP_026440274.1

30. D-glycero-D-manno-heptose 1,7-bisphosphate phosphatase
   D-Glycero-D-manno-heptose 1,7-bisphosphate + H2O → D-Glycero-D-manno-heptose 1-phosphate + Phosphate  (cytosol)

31. D-glycero-D-manno-hepose 1-phosphate adenyltransferase, EC 2.7.7.70
   ATP + D-Glycero-D-manno-heptose 1-phosphate + H+ → ADP-D-glycero-D-manno-heptose + Diphosphate  (cytosol)
   Genes: WP_026440274.1

32. ADP-D-glycero-D-manno-heptose epimerase, EC 5.1.3.20
   ADP-D-glycero-D-manno-heptose → ADP-L-glycero-D-manno-heptose  (cytosol)
   Genes: WP_026438801.1

Subsystem: Lipopolysaccharide Biosynthesis / Recycling